# Photosynthesis > photophosphorylation > cytochrome b6/f complex > Rieske iron-sulfur component PetC

Organism: Oryza sativa ssp. japonica
Source: MapMan bin assignment (PLAZA 5.0)

Genes assigned to this bin (1):
- LOC4343570 (cytochrome b6-f complex iron-sulfur subunit, chloroplastic-like)

Identifier: 1.1.2.3
Parent bin: Photosynthesis > photophosphorylation > cytochrome b6/f complex
